Organism: Methyloceanibacter caenitepidi Gela4, genome GCF_000828475.1 (Alphaproteobacteria); 1 of 2 orthologous groups of one pathway present.

- AsnB, Asparagine synthetase B (glutamine-hydrolyzing) (COG0367; EC 6.3.5.4): GL4_RS01305 (WP_045363684.1, 641 aa), GL4_RS01905 (WP_045363939.1, 591 aa), GL4_RS03980 (WP_045364814.1, 665 aa)
Not found in this genome: AsnA (COG2502)

Pathway or system: Asparagine biosynthesis.
